Organism: Solanum lycopersicum
Source: MapMan bin assignment (MapMan store resource 539)

Genes assigned to this bin (1):
- Solyc05g008790

MapMan bin: Lipid metabolism > sphingolipid metabolism > sphingolipid phosphorylation > ceramide kinase
Identifier: 5.4.5.1
Parent bin: Lipid metabolism > sphingolipid metabolism > sphingolipid phosphorylation
